Glycogen biosynthesis in Candidatus Cryosericum septentrionale

Class: Glycan biosynthesis. Proteins placed by automatic annotation (unreviewed entries).

Member: starch synthase (EC 2.4.1.21). Genes: glgA (SMC1_09195, A0A398DUZ5)
  [(1->4)-alpha-D-glucosyl](n) + ADP-alpha-D-glucose = [(1->4)-alpha-D-glucosyl](n+1) + ADP + H(+) [RHEA:18189]
